L-arginine biosynthesis in Acidovorax kalamii

Class: Amino-acid biosynthesis. Proteins placed by automatic annotation (unreviewed entries).

Sub-pathway: N(2)-acetyl-L-ornithine from L-glutamate
Step 1 of 4: amino-acid N-acetyltransferase (EC 2.3.1.1). Genes: argA (CBY09_16105, A0A235EJJ9)
  L-glutamate + acetyl-CoA = N-acetyl-L-glutamate + CoA + H(+) [RHEA:24292]
Step 1 of 4: amino-acid N-acetyltransferase (EC 2.3.1.1); glutamate N-acetyltransferase (EC 2.3.1.35). Genes: argJ (CBY09_03760, A0A235EPQ2)
  L-glutamate + acetyl-CoA = N-acetyl-L-glutamate + CoA + H(+) [RHEA:24292]
  N(2)-acetyl-L-ornithine + L-glutamate = N-acetyl-L-glutamate + L-ornithine [RHEA:15349]
Step 2 of 4: acetylglutamate kinase (EC 2.7.2.8). Genes: argB (CBY09_09475, A0A235EMM8)
  N-acetyl-L-glutamate + ATP = N-acetyl-L-glutamyl 5-phosphate + ADP [RHEA:14629]
Step 3 of 4: N-acetyl-gamma-glutamyl-phosphate reductase (EC 1.2.1.38). Genes: argC (CBY09_11275, A0A235EMZ9), argC (CBY09_03335, A0A235EPF2)
  N-acetyl-L-glutamate 5-semialdehyde + phosphate + NADP(+) = N-acetyl-L-glutamyl 5-phosphate + NADPH + H(+) [RHEA:21588]
Step 4 of 4: acetylornithine transaminase (EC 2.6.1.11). Genes: argD (CBY09_07715, A0A235ENN9)
  N(2)-acetyl-L-ornithine + 2-oxoglutarate = N-acetyl-L-glutamate 5-semialdehyde + L-glutamate [RHEA:18049]

Sub-pathway: carbamoyl phosphate from bicarbonate
Step 1 of 1: carbamoyl-phosphate synthase (glutamine-hydrolyzing) (EC 6.3.5.5). Genes: carA (CBY09_07350, A0A235ERP9)
  hydrogencarbonate + L-glutamine + 2 ATP + H2O = carbamoyl phosphate + L-glutamate + 2 ADP + phosphate + 2 H(+) [RHEA:18633]
  L-glutamine + H2O = L-glutamate + NH4(+) [RHEA:15889]
Step 1 of 1: carbamoyl-phosphate synthase (glutamine-hydrolyzing) (EC 6.3.5.5); carbamoyl-phosphate synthase (ammonia) (EC 6.3.4.16). Genes: carB (CBY09_07355, A0A235ERC9)
  hydrogencarbonate + L-glutamine + 2 ATP + H2O = carbamoyl phosphate + L-glutamate + 2 ADP + phosphate + 2 H(+) [RHEA:18633]
  hydrogencarbonate + NH4(+) + 2 ATP = carbamoyl phosphate + 2 ADP + phosphate + 2 H(+) [RHEA:18029]

Sub-pathway: L-arginine from L-ornithine and carbamoyl phosphate
Step 1 of 3: ornithine carbamoyltransferase (EC 2.1.3.3). Genes: argF (CBY09_07710, A0A235ENM2)
  carbamoyl phosphate + L-ornithine = L-citrulline + phosphate + H(+) [RHEA:19513]
Step 2 of 3: argininosuccinate synthase (EC 6.3.4.5). Genes: argG (CBY09_17715, A0A235EJM4)
  L-citrulline + L-aspartate + ATP = 2-(N(omega)-L-arginino)succinate + AMP + diphosphate + H(+) [RHEA:10932]
Step 3 of 3: argininosuccinate lyase (EC 4.3.2.1). Genes: argH (CBY09_00620, A0A235ESQ7)
  2-(N(omega)-L-arginino)succinate = fumarate + L-arginine [RHEA:24020]
